A KEGG organism pathway
Organism: Ochotona princeps (American pika) (Eukaryotes > Animals > Mammals > Lagomorpha)
The steps and any description are KEGG's general ones. This genome's genes are matched to them by orthology.

## Interactions and regulation (reference wiring, genes placed by orthology)
* RSPO1 group (RSPO1, RSPO2, RSPO3, RSPO4) is linked to LGR4/LGR5/LGR6 (relation type not given).
* RSPO1 group inhibits RNF43 and ZNRF3.
* ZNRF3 inhibits FZD2 group (FZD2, FZD3, FZD4, FZD8, FZD5, FZD6, FZD7, FZD1, FZD9, FZD10).
* FZD2 group acts indirectly on DVL2/DVL1/DVL3.
* DVL2/DVL1/DVL3 inhibits GSK3B.
* DVL2/DVL1/DVL3 binds CSNK2A1/CSNK2A2/CSNK2B.
* GSK3B binds FRAT1.
* GSK3B inhibits CTNNB1 by phosphorylation.
* FRAT1 binds DVL2/DVL1/DVL3.
* CTNNB1 activates TCF7 group (TCF7, TCF7L1, TCF7L2, LEF1).
* TCF7 group induces expression of MYC, JUN, FOSL1, CCND1/CCND2/CCND3, PPARD and MMP7.
* RNF43 inhibits FZD2 group.
* PORCN activates WNT2 group (WNT2, WNT2B, WNT3, WNT3A, WNT4, WNT5A, WNT5B, WNT6, WNT7A, WNT7B, WNT8B, WNT8A, WNT9B, WNT9A, WNT10A, WNT10B, WNT11, WNT16, WNT1).
* WNT2 group activates FZD2 group and LRP5/LRP6.
* LRP5/LRP6 binds FZD2 group.
* CER1 inhibits WNT2 group.
* NOTUM inhibits WNT2 group.
* SERPINF1 inhibits LRP5/LRP6.
* SFRP1 group (SFRP1, SFRP2, FRZB, SFRP4, SFRP5) inhibits WNT2 group and FZD2 group.
* CXXC4 inhibits DVL2/DVL1/DVL3.
* PRKACA/PRKACB/101525119 [PKA] inhibits GSK3B.
* PRKACA/PRKACB/101525119 [PKA] phosphorylates CTNNB1.
* CSNK1A1 group (CSNK1A1, 101516511 [CSNK1A], 101516751 [CSNK1A], 101519529 [CSNK1A], 101519787 [CSNK1A], 101520021 [CSNK1A], 101522229 [CSNK1A], 101530428 [CSNK1A], 101530782 [CSNK1A], 101532141 [CSNK1A], 101534687 [CSNK1A], 101535269 [CSNK1A]) binds AXIN1/AXIN2 and CTNNB1.
* AXIN1/AXIN2 binds CSNK1E, DVL2/DVL1/DVL3, GSK3B, APC2/APC and CTNNB1.
* APC2/APC binds CTNNB1 and DVL2/DVL1/DVL3.
* LZTS2 inhibits CTNNB1.
* MAP3K7 phosphorylates NLK.
* NLK inhibits TCF7 group by phosphorylation.
* CHD8 inhibits CTNNB1.
* RUVBL1 binds TCF7 group and CTNNB1.
* SMAD4 activates TCF7 group.
* CREBBP/EP300 binds TCF7 group.
* WIF1 inhibits WNT2 group.
* DKK4/DKK2/DKK1 inhibits LRP5/LRP6.
* SOST inhibits LRP5/LRP6.
* BAMBI activates LRP5/LRP6 and FZD2 group by binding.
* BAMBI activates DVL2/DVL1/DVL3.
* APCDD1 inhibits WNT2 group and LRP5/LRP6.
* NKD1 activates DVL2/DVL1/DVL3.
* NKD1 inhibits DVL2/DVL1/DVL3.
* DVL2/DVL1/DVL3 acts indirectly on RAC1 group (RAC1, RAC2, RAC3, 101527518 [RAC1]).
* DVL2/DVL1/DVL3 binds VANGL1/VANGL2 and PRICKLE3 group (PRICKLE3, PRICKLE1, PRICKLE4, PRICKLE2).
* PRICKLE3 group binds VANGL1/VANGL2.
* RAC1 group activates MAPK8/MAPK9/MAPK10.
* SENP2 inhibits DVL2/DVL1/DVL3.
* TP53 acts indirectly on SIAH1.
* SIAH1 binds CACYBP and CTNNB1.
* CACYBP binds SKP1.
* SKP1 binds TBL1XR1/101518995 [TBL1].
* TBL1XR1/101518995 [TBL1] binds APC2/APC.
* TBL1XR1/101518995 [TBL1] ubiquitinates CTNNB1.
* APC2/APC binds SKP1.
* FBXW11/BTRC ubiquitinates CTNNB1.
* FBXW11/BTRC binds SKP1.
* SKP1 binds CUL1.
* CUL1 binds RBX1.
* CTNNBIP1 inhibits CTNNB1.
* MCC inhibits CCAR2.
* CCAR2 inhibits SIRT1.
* SIRT1 inhibits CTNNB1.
* SOX17 inhibits TCF7 group.
* CTBP1/CTBP2 inhibits TCF7 group.
* TLE2 group (TLE2, TLE4, TLE1, TLE6, TLE3, TLE7) inhibits TCF7 group.
* CTNND2 inhibits TCF7 group.
* RHOA/101535305 [RHOA] acts indirectly on MAPK8/MAPK9/MAPK10.
* RHOA/101535305 [RHOA] dissociates from DAAM1/DAAM2.
* RHOA/101535305 [RHOA] activates ROCK2.
* DAAM1/DAAM2 binds DVL2/DVL1/DVL3.
* WNT11 activates FZD2 group.
* FZD2 group binds GPC4, ROR1 and RYK.
* INVS binds DVL2/DVL1/DVL3.
* WNT5A/WNT5B activates FZD2 group.
* FZD2 group acts indirectly on PLCB3 group (PLCB3, PLCB1, PLCB4, PLCB2).
* PLCB3 group is linked to CAMK2B group (CAMK2B, CAMK2D, CAMK2G, CAMK2A), PPP3CC group (PPP3CC, PPP3CB, PPP3CA, PPP3R1, PPP3R2) and PRKCA/PRKCB/PRKCG via Calcium cation.
* PPP3CC group dephosphorylates NFATC1 group (NFATC1, NFATC2, NFATC3, NFATC4).

## Genes
* PPP3R1 (101516165): calcineurin subunit B type 1 isoform X1 [K06268]
* PRKACA (101516221): cAMP-dependent protein kinase catalytic subunit alpha [K04345; EC 2.7.11.11]
* APC2 (101516222): adenomatous polyposis coli protein 2 [K02085]
* SIAH1 (101516347): E3 ubiquitin-protein ligase SIAH1 [K04506; EC 2.3.2.27]
* DVL2 (101516456): segment polarity protein dishevelled homolog DVL-2 isoform X1 [K02353]
* 101516511: casein kinase I-like [K08957; EC 2.7.11.1]
* RSPO1 (101516683): R-spondin-1 [K19471]
* 101516751: casein kinase I-like [K08957; EC 2.7.11.1]
* LRP5 (101517031): low-density lipoprotein receptor-related protein 5 [K03068]
* CREBBP (101517073): CREB-binding protein isoform X1 [K04498; EC 2.3.1.48]
* TLE2 (101517516): transducin-like enhancer protein 2 isoform X2 [K04497]
* LRP6 (101517587): low-density lipoprotein receptor-related protein 6 [K03068]
* LGR4 (101517647): leucine-rich repeat-containing G-protein coupled receptor 4 [K04309]
* TLE4 (101517669): transducin-like enhancer protein 4 isoform X2 [K04497]
* FZD8 (101517741): frizzled-8 [K02375]
* PPP3R2 (101517961): calcineurin subunit B type 2 [K06268]
* WNT10A (101518185): protein Wnt-10a [K01357]
* CSNK1A1 (101518228): casein kinase I isoform X1 [K08957; EC 2.7.11.1]
* FZD4 (101518239): frizzled-4 [K02354]
* WNT6 (101518428): protein Wnt-6 [K00445]
* NKD1 (101518460): protein naked cuticle homolog 1 [K03213]
* MAPK8 (101518695): mitogen-activated protein kinase 8 [K04440; EC 2.7.11.24]
* EP300 (101518802): histone acetyltransferase p300 isoform X1 [K04498; EC 2.3.1.48]
* NFATC1 (101518851): nuclear factor of activated T-cells, cytoplasmic 1 [K04446]
* TLE1 (101518890): transducin-like enhancer protein 1 isoform X1 [K04497]
* SFRP1 (101518892): secreted frizzled-related protein 1 [K02166]
* 101518995: LOW QUALITY PROTEIN: F-box-like/WD repeat-containing protein TBL1XR1 [K04508]
* RBX1 (101519048): E3 ubiquitin-protein ligase RBX1 isoform X1 [K03868; EC 2.3.2.32]
* PRICKLE3 (101519366): prickle planar cell polarity protein 3 [K04511]
* WNT9B (101519468): protein Wnt-9b [K01064]
* FZD9 (101519524): frizzled-9 [K02842]
* 101519529: casein kinase I-like [K08957; EC 2.7.11.1]
* WNT2 (101519545): protein Wnt-2 [K00182]
* CAMK2B (101519593): calcium/calmodulin-dependent protein kinase type II subunit beta [K04515; EC 2.7.11.17]
* WNT3 (101519718): proto-oncogene Wnt-3 [K00312]
* BAMBI (101519733): BMP and activin membrane-bound inhibitor homolog [K10162]
* 101519787: casein kinase I-like [K08957; EC 2.7.11.1]
* FZD7 (101519819): frizzled-7 [K02432]
* 101520021: casein kinase I-like [K08957; EC 2.7.11.1]
* FRAT1 (101520075): proto-oncogene FRAT1 [K03069]
* RSPO3 (101520101): R-spondin-3 [K23098]
* FZD10 (101520287): frizzled-10 [K02842]
* RUVBL1 (101520320): ruvB-like 1 isoform X1 [K04499; EC 5.6.2.4]
* PPP3CC (101520360): serine/threonine-protein phosphatase 2B catalytic subunit gamma isoform [K04348; EC 3.1.3.16]
* PLCB3 (101520538): 1-phosphatidylinositol 4,5-bisphosphate phosphodiesterase beta-3 isoform X2 [K05858; EC 3.1.4.11]
* FZD2 (101520542): frizzled-2 [K02235]
* GPC4 (101520663): glypican-4 [K08110]
* TBL1XR1 (101520763): F-box-like/WD repeat-containing protein TBL1XR1 [K04508]
* TCF7L2 (101521047): transcription factor 7-like 2 isoform X4 [K04491]
* RSPO4 (101521315): R-spondin-4 [K23099]
* WNT16 (101521646): protein Wnt-16 [K01558]
* JUN (101521685): transcription factor AP-1 [K04448]
* CCAR2 (101521980): cell cycle and apoptosis regulator protein 2 isoform X1 [K25816]
* TLE6 (101522081): transducin-like enhancer protein 6 [K04497]
* PRICKLE1 (101522088): prickle-like protein 1 [K04511]
* SENP2 (101522093): sentrin-specific protease 2 [K03345; EC 3.4.22.68]
* 101522229: casein kinase I-like [K08957; EC 2.7.11.1]
* MYC (101522285): myc proto-oncogene protein [K04377]
* TCF7L1 (101522406): transcription factor 7-like 1 [K04490]
* PPARD (101522489): peroxisome proliferator-activated receptor delta isoform X1 [K04504]
* CSNK2A1 (101522550): casein kinase II subunit alpha [K03097; EC 2.7.11.1]
* AXIN2 (101522655): axin-2 isoform X1 [K04385]
* DVL1 (101522688): segment polarity protein dishevelled homolog DVL-1 [K02353]
* CSNK2B (101523254): casein kinase II subunit beta [K03115]
* LGR5 (101523353): leucine-rich repeat-containing G-protein coupled receptor 5 isoform X1 [K04308]
* PRKCB (101523439): protein kinase C beta type isoform X1 [K19662; EC 2.7.11.13]
* PRKCA (101523549): protein kinase C alpha type [K02677; EC 2.7.11.13]
* CTNND2 (101524084): catenin delta-2 isoform X2 [K23491]
* CBY1 (101524109): protein chibby homolog 1 [K23402]
* FZD6 (101524151): frizzled-6 [K02376]
* SFRP4 (101524159): secreted frizzled-related protein 4 [K02185]
* SFRP2 (101524211): secreted frizzled-related protein 2 [K02176]
* PLCB1 (101524349): 1-phosphatidylinositol 4,5-bisphosphate phosphodiesterase beta-1 isoform X1 [K05858; EC 3.1.4.11]
* CAMK2D (101524356): calcium/calmodulin-dependent protein kinase type II subunit delta isoform X2 [K04515; EC 2.7.11.17]
* PLCB4 (101524739): 1-phosphatidylinositol 4,5-bisphosphate phosphodiesterase beta-4 isoform X1 [K05858; EC 3.1.4.11]
* MAPK9 (101524844): mitogen-activated protein kinase 9 isoform X1 [K04440; EC 2.7.11.24]
* PPP3CB (101525028): serine/threonine-protein phosphatase 2B catalytic subunit beta isoform isoform X2 [K04348; EC 3.1.3.16]
* 101525119: cAMP-dependent protein kinase catalytic subunit alpha-like [K04345; EC 2.7.11.11]
* DKK4 (101525215): dickkopf-related protein 4 [K02165]
* RHOA (101525255): transforming protein RhoA isoform X1 [K04513]
* LEF1 (101525298): lymphoid enhancer-binding factor 1 isoform X3 [K04492]
* WNT7A (101525411): protein Wnt-7a isoform X1 [K00572]
* SMAD4 (101525575): mothers against decapentaplegic homolog 4 isoform X1 [K04501]
* CSNK1E (101525679): casein kinase I isoform X1 [K08960; EC 2.7.11.1]
* NFATC2 (101525829): LOW QUALITY PROTEIN: nuclear factor of activated T-cells, cytoplasmic 2 [K17332]
* CACYBP (101526028): calcyclin binding protein [K04507]
* WNT5A (101526139): protein Wnt-5a [K00444]
* CTBP1 (101526295): C-terminal-binding protein 1 isoform X3 [K04496; EC 1.1.1.428]
* APC (101526321): adenomatous polyposis coli protein [K02085]
* DKK2 (101526353): dickkopf-related protein 2 [K02165]
* DKK1 (101526471): dickkopf-related protein 1 [K02165]
* DAAM1 (101526519): disheveled-associated activator of morphogenesis 1 [K04512]
* WNT1 (101526533): proto-oncogene Wnt-1 [K03209]
* MMP7 (101526656): matrilysin isoform X2 [K01397; EC 3.4.24.23]
* TCF7 (101526730): transcription factor 7 isoform X2 [K02620]
* WNT10B (101526780): protein Wnt-10b [K01357]
* VANGL1 (101526875): vang-like protein 1 isoform X1 [K04510]
* SKP1 (101526971): S-phase kinase-associated protein 1 [K03094]
* MCC (101527060): colorectal mutant cancer protein [K26734]
* FOSL1 (101527172): fos-related antigen 1 isoform X1 [K04502]
* WNT7B (101527317): protein Wnt-7b isoform X1 [K00572]
* CTBP2 (101527446): C-terminal-binding protein 2 isoform X1 [K04496; EC 1.1.1.428]
* 101527518: ras-related C3 botulinum toxin substrate 1-like [K04392]
* SOST (101527760): sclerostin [K16834]
* NFATC4 (101527799): nuclear factor of activated T-cells, cytoplasmic 4 isoform X1 [K17334]
* TLE3 (101527939): transducin-like enhancer protein 3 isoform X1 [K04497]
* PRICKLE4 (101528073): prickle-like protein 4 [K04511]
* ZNRF3 (101528078): E3 ubiquitin-protein ligase ZNRF3 [K16273; EC 2.3.2.27]
* CCND2 (101528096): G1/S-specific cyclin-D2 [K10151]
* CAMK2G (101528216): calcium/calmodulin-dependent protein kinase type II subunit gamma isoform X11 [K04515; EC 2.7.11.17]
* TP53 (101528346): cellular tumor antigen p53 [K04451]
* FZD3 (101528374): frizzled-3 [K02329]
* LZTS2 (101528451): leucine zipper putative tumor suppressor 2 isoform X1 [K26471]
* RYK (101528712): tyrosine-protein kinase RYK isoform X1 [K05128; EC 2.7.10.1]
* FZD1 (101528861): frizzled-1 [K02432]
* DVL3 (101528918): segment polarity protein dishevelled homolog DVL-3 isoform X1 [K02353]
* CTNNB1 (101528934): catenin beta-1 isoform X1 [K02105]
* CXXC4 (101528979): LOW QUALITY PROTEIN: CXXC-type zinc finger protein 4 [K03344]
* PLCB2 (101529337): 1-phosphatidylinositol 4,5-bisphosphate phosphodiesterase beta-2 [K05858; EC 3.1.4.11]
* RAC3 (101529472): ras-related C3 botulinum toxin substrate 3 [K07861]
* SERPINF1 (101529477): pigment epithelium-derived factor [K19614]
* APCDD1 (101529507): LOW QUALITY PROTEIN: protein APCDD1 [K25812]
* CUL1 (101529995): cullin-1 [K03347]
* DAAM2 (101530214): disheveled-associated activator of morphogenesis 2 isoform X1 [K04512]
* 101530428: casein kinase I-like [K08957; EC 2.7.11.1]
* NOTUM (101530472): palmitoleoyl-protein carboxylesterase NOTUM [K19882; EC 3.1.1.98]
* WNT11 (101530628): protein Wnt-11 isoform X1 [K01384]
* 101530782: casein kinase I-like [K08957; EC 2.7.11.1]
* WNT8B (101530831): protein Wnt-8b [K00714]
* WNT3A (101531097): protein Wnt-3a [K00312]
* PORCN (101531355): protein-serine O-palmitoleoyltransferase porcupine isoform X1 [K00181; EC 2.3.1.250]
* MAPK10 (101531453): mitogen-activated protein kinase 10 isoform X1 [K04440; EC 2.7.11.24]
* CCND1 (101531631): G1/S-specific cyclin-D1 isoform X2 [K04503]
* INVS (101531956): inversin [K19626]
* RAC2 (101531979): ras-related C3 botulinum toxin substrate 2 isoform X1 [K07860]
* RSPO2 (101532030): R-spondin-2 isoform X2 [K23097]
* PPP3CA (101532074): serine/threonine-protein phosphatase 2B catalytic subunit alpha isoform isoform X1 [K04348; EC 3.1.3.16]
* FZD5 (101532093): frizzled-5 [K02375]
* 101532141: LOW QUALITY PROTEIN: casein kinase I-like [K08957; EC 2.7.11.1]
* WNT4 (101532229): protein Wnt-4 [K00408]
* FBXW11 (101532378): F-box/WD repeat-containing protein 11 isoform X1 [K03362]
* RAC1 (101532428): ras-related C3 botulinum toxin substrate 1 [K04392]
* SOX17 (101532512): transcription factor SOX-17 [K04495]
* VANGL2 (101532628): vang-like protein 2 isoform X2 [K04510]
* CSNK2A2 (101532766): casein kinase II subunit alpha' [K03097; EC 2.7.11.1]
* SMAD3 (101532983): mothers against decapentaplegic homolog 3 isoform X1 [K23605]
* AXIN1 (101533051): axin-1 isoform X1 [K02157]
* WNT5B (101533147): protein Wnt-5b [K00444]
* CTNNBIP1 (101533601): beta-catenin-interacting protein 1 [K04493]
* GSK3B (101533693): glycogen synthase kinase-3 beta isoform X1 [K03083; EC 2.7.11.26]
* MAP3K7 (101533713): mitogen-activated protein kinase kinase kinase 7 isoform X1 [K04427; EC 2.7.11.25]
* CHD8 (101533885): chromodomain-helicase-DNA-binding protein 8 [K04494; EC 5.6.2.-]
* ROCK2 (101533973): rho-associated protein kinase 2 [K17388; EC 2.7.11.39]
* LGR6 (101534194): leucine-rich repeat-containing G-protein coupled receptor 6 [K08399]
* PRKACB (101534210): cAMP-dependent protein kinase catalytic subunit beta isoform X1 [K04345; EC 2.7.11.11]
* SIRT1 (101534216): NAD-dependent protein deacetylase sirtuin-1 isoform X1 [K11411; EC 2.3.1.286]
* RNF43 (101534244): E3 ubiquitin-protein ligase RNF43 [K15694; EC 2.3.2.27]
* CCN4 (101534360): CCN family member 4 [K22471]
* BTRC (101534601): F-box/WD repeat-containing protein 1A [K03362]
* PRICKLE2 (101534606): prickle-like protein 2 [K04511]
* 101534687: casein kinase I-like [K08957; EC 2.7.11.1]
* PRKCG (101534827): protein kinase C gamma type isoform X1 [K19663; EC 2.7.11.13]
* ROR1 (101534875): inactive tyrosine-protein kinase transmembrane receptor ROR1 [K05122; EC 2.7.10.1]
* WNT8A (101535038): protein Wnt-8a [K00714]
* CCND3 (101535218): G1/S-specific cyclin-D3 isoform X1 [K10152]
* 101535269: casein kinase I-like [K08957; EC 2.7.11.1]
* 101535305: transforming protein RhoA-like isoform X1 [K04513]
* WNT9A (101535462): protein Wnt-9a [K01064]
* WIF1 (101535687): wnt inhibitory factor 1 [K01691]
* NLK (101535874): serine/threonine-protein kinase NLK [K04468; EC 2.7.11.24]
* CAMK2A (101535936): calcium/calmodulin-dependent protein kinase type II subunit alpha isoform X1 [K04515; EC 2.7.11.17]
* WNT2B (101535993): protein Wnt-2b [K00182]
* SFRP5 (101536072): secreted frizzled-related protein 5 [K02222]
* CCDC88C (101536176): protein Daple [K25811]
* CER1 (101536237): cerberus [K01645]
* NFATC3 (101536244): nuclear factor of activated T-cells, cytoplasmic 3 [K17333]
* FRZB (101536628): secreted frizzled-related protein 3 [K25481]
* TLE7 (118757714): transducin-like enhancer protein 7 [K04497]

## Compounds on the reference map, across all species
Calcium cation

Name of this pathway: Wnt signaling pathway - Ochotona princeps (American pika)
KEGG pathway opi04310
Class: Environmental Information Processing > Signal transduction

Wnt proteins are secreted morphogens that are required for basic developmental processes, such as cell-fate specification, progenitor-cell proliferation and the control of asymmetric cell division, in many different species and organs. There are at least three different Wnt pathways: the canonical pathway, the planar cell polarity (PCP) pathway and the Wnt/Ca2+ pathway. In the canonical Wnt pathway, the major effect of Wnt ligand binding to its receptor is the stabilization of cytoplasmic beta-catenin through inhibition of the bea-catenin degradation complex. Beta-catenin is then free to enter the nucleus and activate Wnt-regulated genes through its interaction with TCF (T-cell factor) family transcription factors and concomitant recruitment of coactivators. Planar cell polarity (PCP) signaling leads to the activation of the small GTPases RHOA (RAS homologue gene-family member A) and RAC1, which activate the stress kinase JNK (Jun N-terminal kinase) and ROCK (RHO-associated coiled-coil-containing protein kinase 1) and leads to remodelling of the cytoskeleton and changes in cell adhesion and motility. WNT-Ca2+ signalling is mediated through G proteins and phospholipases and leads to transient increases in cytoplasmic free calcium that subsequently activate the kinase PKC (protein kinase C) and CAMKII (calcium calmodulin mediated kinase II) and the phosphatase calcineurin.

## Related pathways
* MAPK signaling pathway; Cell cycle; p53 signaling pathway; Ubiquitin mediated proteolysis; TGF-beta signaling pathway; Focal adhesion; Adherens junction; Alzheimer disease
